293424.4 (emmamglass/bacterialvaginosis_interactions): Glycolysis / Gluconeogenesis
Organism: uncultured Gardnerella sp.
16 reactions and 21 genes.
The model file names no subsystems; reactions are grouped by the subsystem or pathway that their identifiers have in BiGG, VMH, KEGG or MetaCyc, so a group may be only a fragment of its pathway.
Identifiers like gvh:HMPREF9231_0240 are KEGG genes, often of other species, which seem to stand in for this genome's matching genes.

- Ethanol + NAD <=> NADH + H+ + Acetaldehyde in the cytosol. ALCOHOL-DEHYDROG-RXN (EC 1.1.1.1, 1.1.1.71), encoded by gvh:HMPREF9231_0240 or gvg:HMPREF0421_20841.
- H2O + NAD + Acetaldehyde <=> NADH + Acetate + 2 H+ in the cytosol. Aldehyde Dehydrogenase, Putative (Aldh) (EC 1.2.1.3, 1.2.1.5), encoded by cbac:JI75_06690.
- 3-Phosphoglycerate + ATP <=> 1,3-Bisphospho-D-glycerate + ADP in the cytosol. 3-PGK (EC 2.7.2.3), encoded by dsd:GD606_04755 or gvg:HMPREF0421_20767.
- NAD + Phosphate + Glyceraldehyde3-phosphate <=> NADH + H+ + 1,3-Bisphospho-D-glycerate in the cytosol. 3-phosphoglyceraldehyde dehydrogenase (EC 1.2.1.12, 1.2.1.59), encoded by gvg:HMPREF0421_21168.
- ATP + ALPHA-D-GLUCOSE <=> ADP + H+ + 6-O-phosphonato-alpha-D-glucopyranose in the cytosol. ATP:alpha-D-glucose 6-phosphotransferase (EC 2.7.1.1, 2.7.1.2), encoded by hsc:HVS_06330 or bpsc:BBPC_1689.
- 6-O-phosphonato-alpha-D-glucopyranose <=> 6-O-phosphonato-beta-D-fructofuranose in the cytosol. RXN-6182 (EC 5.3.1.9), encoded by gva:HMPREF0424_0343.
- ATP + beta-D-Glucose <=> ADP + H+ + beta-D-Glucose 6-phosphate in the cytosol. Glucokinase (EC 2.7.1.1, 2.7.1.2), encoded by hsc:HVS_06330 or bpsc:BBPC_1689.
- D-glucose-6-phosphate <=> beta-D-Glucose 6-phosphate in the cytosol. Glucose-6-Phosphate Isomerase (EC 5.1.3.15, 5.3.1.9), encoded by gva:HMPREF0424_0343.
- beta-D-Glucose 6-phosphate <=> D-fructose-6-phosphate in the cytosol. Glucose-6-Phosphate Isomerase (EC 5.3.1.9), encoded by gva:HMPREF0424_0343.
- 3-Phosphoglycerate <=> 2-Phospho-D-glycerate in the cytosol. 2-Phospho-D-glycerate 2,3-phosphomutase (EC 5.4.2.1, 5.4.2.11, 5.4.2.12), encoded by bcho:BcFMB_06125 or gvg:HMPREF0421_20538 or rce:RC1_3965 or csy:CENSYa_1978.
- 2-Phospho-D-glycerate <=> H2O + Phosphoenolpyruvate in the cytosol. 14-3-2-protein (EC 4.2.1.11), encoded by gva:HMPREF0424_0662.
- ADP + Phosphoenolpyruvate + H+ <=> ATP + Pyruvate in the cytosol. ATP:pyruvate 2-O-phosphotransferase (EC 2.7.1.40), encoded by gva:HMPREF0424_0607.
- Pyruvate + TPP + H+ => CO2 + 2-Hydroxyethyl-ThPP in the cytosol. pyruvate dehydrogenase E1 component alpha subunit (EC 1.2.4.1, 2.2.1.6, 4.1.1.1), encoded by gvg:HMPREF0421_20896.
- 1,6-di-O-phosphonato-beta-D-fructofuranose <=> Glycerone-phosphate + Glyceraldehyde3-phosphate in the cytosol. 1,6-Diphosphofructose aldolase (EC 4.1.2.13), encoded by gvg:HMPREF0421_20056.
- Glyceraldehyde3-phosphate <=> Glycerone-phosphate in the cytosol. Triosephosphate Isomerase (EC 5.3.1.1), encoded by tgy:X802_05030 or gvg:HMPREF0421_20768.
- Glucose-1-phosphate <=> D-glucose-6-phosphate in the cytosol. Phosphoglucomutase (EC 5.4.2.2, 5.4.2.5), encoded by scou:SCORR_v1c07590 or gvg:HMPREF0421_20388.

Genes: gva:HMPREF0424_0343, gvh:HMPREF9231_0240, gvg:HMPREF0421_20841, dsd:GD606_04755, gvg:HMPREF0421_20767, hsc:HVS_06330, bpsc:BBPC_1689, bcho:BcFMB_06125, gvg:HMPREF0421_20538, rce:RC1_3965, csy:CENSYa_1978, gvg:HMPREF0421_20056, scou:SCORR_v1c07590, gvg:HMPREF0421_20388, gva:HMPREF0424_0662, gvg:HMPREF0421_21168, tgy:X802_05030, gvg:HMPREF0421_20768, cbac:JI75_06690, gvg:HMPREF0421_20896, gva:HMPREF0424_0607